16bestgem Fistulifera solaris: assimilatory sulfate reduction III
Organism: Fistulifera solaris
3 reactions and 17 genes.

reaction | equation | compartment | EC | gene rule | PMID
3'-phosphoadenosine 5'-phosphosulfate synthase | H+ + ATP + sulfate ⇌ adenosine 5'-phosphosulfate + diphosphate | cytosol | - | (FisN_5Lh438 and FisN_5Hh438) or (FisN_4Hh520 and FisN_UnNu006 and FisN_2Hu324 and FisN_4Lh520) or (FisN_10Lh135 and FisN_10Hh135) or (FisN_4Hh520 and FisN_4Lh520) | -
phosphoadenosine phosphosulfate reductase | adenosine 5'-phosphosulfate + a reduced thioredoxin → sulfite + AMP + an oxidized thioredoxin + 2 H+ | cytosol | - | (FisN_34Lh054 and FisN_34Hh054) or (FisN_34Lh054 and FisN_34Hh054 and FisN_5Hh023 and FisN_5Lh023) | -
hydrogen-sulfide:NADP+ oxidoreductase | sulfite + 3 NADPH + 5 H+ → hydrogen sulfide + 3 NADP+ + 3 H2O | cytosol | - | (FisN_3Lh043 and FisN_3Hh043) or (FisN_17Hu130) or (FisN_21Hh044 and FisN_21Lh044) | -